GAK
Organism: Homo sapiens
Modification: phosphorylation
Evidence: text mining, prediction, high-throughput screens or automatic expansion of pathway diagrams; not curated as such by hand; the effect may be indirect
Protein name: Cyclin-G-associated kinase

Proteins and sites reported downstream:
- ATP1A3: Thr705 [REACH, Sparser; PMID 30623173]
- SIPA1L1: Thr249 [REACH, Sparser; PMID 30623173]
- TP53: Ser15 [REACH; PMID 24138026]